A KEGG organism pathway
Organism: Psychromonas ingrahamii (Prokaryotes > Bacteria > other Gammaproteobacteria > Psychromonas)
Derived from the reference map by orthology, which does not show that the pathway is active here.

Reaction sequence 1
1) Phosphoenolpyruvate + CO2 => Oxaloacetate. Orthophosphate + Oxaloacetate <=> H2O + Phosphoenolpyruvate + CO2 (R00345, EC 4.1.1.31). Catalysed by phosphoenolpyruvate carboxylase: Ping_0226.
2) Oxaloacetate => (S)-Malate. (S)-Malate + NAD+ <=> Oxaloacetate + NADH + H+ (R00342, EC 1.1.1.37). Catalysed by malate dehydrogenase: Ping_0297.

Reaction sequence 2 (genes listed for only part of it)
1) CO2 + D-Ribulose 1,5-bisphosphate => 3-Phospho-D-glycerate. Reaction R00024. No gene is listed for this step.
2) 3-Phospho-D-glycerate => 3-Phospho-D-glyceroyl phosphate. ATP + 3-Phospho-D-glycerate <=> ADP + 3-Phospho-D-glyceroyl phosphate (R01512, EC 2.7.2.3). Catalysed by phosphoglycerate kinase: Ping_0371.
3) 3-Phospho-D-glyceroyl phosphate => D-Glyceraldehyde 3-phosphate. D-Glyceraldehyde 3-phosphate + Orthophosphate + NAD+ <=> 3-Phospho-D-glyceroyl phosphate + NADH + H+ (R01061, EC 1.2.1.12). Catalysed by glyceraldehyde 3-phosphate dehydrogenase (phosphorylating): Ping_2004, Ping_2367.
4) D-Glyceraldehyde 3-phosphate <=> Glycerone phosphate (R01015, EC 5.3.1.1). Catalysed by triosephosphate isomerase (TIM): Ping_2199.
5) D-Glyceraldehyde 3-phosphate + Glycerone phosphate => D-Fructose 1,6-bisphosphate. D-Fructose 1,6-bisphosphate <=> Glycerone phosphate + D-Glyceraldehyde 3-phosphate (R01068, EC 4.1.2.13). Catalysed by fructose-bisphosphate aldolase, class I: Ping_2682; fructose-bisphosphate aldolase, class II: Ping_0372.
6) D-Fructose 1,6-bisphosphate => D-Fructose 6-phosphate. D-Fructose 1,6-bisphosphate + H2O <=> D-Fructose 6-phosphate + Orthophosphate (R00762, EC 3.1.3.11). Catalysed by fructose-1,6-bisphosphatase II: Ping_3617; fructose-1,6-bisphosphatase I: Ping_3555.
7) D-Fructose 6-phosphate + D-Glyceraldehyde 3-phosphate <=> D-Erythrose 4-phosphate + D-Xylulose 5-phosphate (R01067, EC 2.2.1.1). Catalysed by transketolase: Ping_0339.
8) D-Erythrose 4-phosphate + Glycerone phosphate => Sedoheptulose 1,7-bisphosphate. Sedoheptulose 1,7-bisphosphate <=> Glycerone phosphate + D-Erythrose 4-phosphate (R01829, EC 4.1.2.13). Catalysed by fructose-bisphosphate aldolase, class I: Ping_2682; fructose-bisphosphate aldolase, class II: Ping_0372.
9) From the product of step 7: D-Erythrose 4-phosphate + D-Fructose 6-phosphate => Sedoheptulose 7-phosphate + D-Glyceraldehyde 3-phosphate. Sedoheptulose 7-phosphate + D-Glyceraldehyde 3-phosphate <=> D-Erythrose 4-phosphate + D-Fructose 6-phosphate (R08575, EC 2.2.1.2). Catalysed by transaldolase: Ping_0086, Ping_2054.
10) From the product of step 8: Sedoheptulose 1,7-bisphosphate => Sedoheptulose 7-phosphate. Reaction R01845. No gene is listed for this step.
11) Sedoheptulose 7-phosphate + D-Glyceraldehyde 3-phosphate <=> D-Ribose 5-phosphate + D-Xylulose 5-phosphate (R01641, EC 2.2.1.1). Catalysed by transketolase: Ping_0339.
12) D-Ribose 5-phosphate <=> D-Ribulose 5-phosphate (R01056, EC 5.3.1.6). Catalysed by ribose 5-phosphate isomerase A: Ping_0601; ribose 5-phosphate isomerase B: Ping_3554.
13) From the product of step 11: D-Xylulose 5-phosphate => D-Ribulose 5-phosphate. D-Ribulose 5-phosphate <=> D-Xylulose 5-phosphate (R01529, EC 5.1.3.1). Catalysed by ribulose-phosphate 3-epimerase: Ping_0167.
14) D-Ribulose 5-phosphate => D-Ribulose 1,5-bisphosphate. Reaction R01523. No gene is listed for this step.

Further reactions
- Pyruvate => Phosphoenolpyruvate. ATP + Pyruvate + Orthophosphate <=> AMP + Phosphoenolpyruvate + Diphosphate (R00206, EC 2.7.9.1). Catalysed by pyruvate, orthophosphate dikinase: Ping_2762.
- Oxaloacetate => Phosphoenolpyruvate. ATP + Oxaloacetate <=> ADP + Phosphoenolpyruvate + CO2 (R00341, EC 4.1.1.49). Catalysed by phosphoenolpyruvate carboxykinase (ATP): Ping_0093.

This pathway is Carbon fixation in photosynthetic organisms - Psychromonas ingrahamii.
KEGG pathway pin00710
Class: Metabolism > Energy metabolism

Modules complete in this genome
- CAM (Crassulacean acid metabolism), dark (M00168)
